# Redox homeostasis > glutathione-based redox regulation > glutathione degradation > oxoprolinase

Organism: Hordeum vulgare
Source: MapMan bin assignment (PLAZA 5.0)

Genes assigned to this bin (1):
- Horvu_MOREX_6H01G473700

Identifier: 10.3.2.2
Parent bin: Redox homeostasis > glutathione-based redox regulation > glutathione degradation
